# Protein homeostasis > ubiquitin-proteasome system > 26S proteasome > 20S core particle > alpha-type components > component alpha type-3

Organism: Salvia bowleyana
Source: MapMan bin assignment (PLAZA 5.0)

Genes assigned to this bin (3):
- SalBow6G4757
- SalBow6G6303
- SalBow8G2306

Identifier: 19.2.5.1.1.3
Parent bin: Protein homeostasis > ubiquitin-proteasome system > 26S proteasome > 20S core particle > alpha-type components
